GDP-L-fucose biosynthesis via de novo pathway in Flavobacterium frigoris PS1

Class: Nucleotide-sugar biosynthesis. Proteins placed by automatic annotation (unreviewed entries).

Sub-pathway: GDP-L-fucose from GDP-alpha-D-mannose
Step 2 of 2: GDP-L-fucose synthase (EC 1.1.1.271). Genes: fcl (HJ01_00344, H7FMN7)
  GDP-beta-L-fucose + NADP(+) = GDP-4-dehydro-alpha-D-rhamnose + NADPH + H(+) [RHEA:18885]
